Menaquinone biosynthesis in Amycolatopsis cihanbeyliensis

Class: Quinol/quinone metabolism. Proteins placed by automatic annotation (unreviewed entries).

Sub-pathway: menaquinol from 1,4-dihydroxy-2-naphthoate
Step 1 of 2: 1,4-dihydroxy-2-naphthoate polyprenyltransferase (EC 2.5.1.74). Genes: menA (FB471_3084, A0A542DJQ5)
  an all-trans-polyprenyl diphosphate + 1,4-dihydroxy-2-naphthoate + H(+) = a 2-demethylmenaquinol + CO2 + diphosphate [RHEA:26478]
Step 2 of 2: demethylmenaquinone methyltransferase (EC 2.1.1.163). Genes: menG (FB471_3072, A0A542DJR2)
  a 2-demethylmenaquinol + S-adenosyl-L-methionine = a menaquinol + S-adenosyl-L-homocysteine + H(+) [RHEA:42640]

Not placed at a step:
Member: o-succinylbenzoate synthase (EC 4.2.1.113). Genes: menC (FB471_0607, A0A542DD13), menC (FB471_1491, A0A542DFD9)
  (1R,6R)-6-hydroxy-2-succinyl-cyclohexa-2,4-diene-1-carboxylate = 2-succinylbenzoate + H2O [RHEA:10196]
Member: 2-succinyl-5-enolpyruvyl-6-hydroxy-3-cyclohexene-1-carboxylic-acid synthase (EC 2.2.1.9). Genes: menD (FB471_3078, A0A542DJP7)
  isochorismate + 2-oxoglutarate + H(+) = 5-enolpyruvoyl-6-hydroxy-2-succinyl-cyclohex-3-ene-1-carboxylate + CO2 [RHEA:25593]
Member: 1,4-dihydroxy-2-naphthoyl-CoA synthase (EC 4.1.3.36). Genes: menB (FB471_3079, A0A542DJQ9)
  2-succinylbenzoyl-CoA + H(+) = 1,4-dihydroxy-2-naphthoyl-CoA + H2O [RHEA:26562]
Other members. Genes: FB471_2523 (A0A542DI54)
